Galactose metabolism - Bizionia sp. M204
KEGG pathway bia00052
Organism: Bizionia sp. M204 (Prokaryotes > Bacteria > Bacteroidota > Bizionia)
Projected from a reference pathway through KEGG orthologs, so not all of it need apply to this organism.
Class: Metabolism > Carbohydrate metabolism

## Reactions
  UDP-alpha-D-galactose <=> UDP-glucose. UDP-glucose <=> UDP-alpha-D-galactose (R00291, EC 5.1.3.2). Catalysed by UDP-glucose 4-epimerase: galE (GMA17_00020).
  D-Tagatose 6-phosphate <=> D-Tagatose 1,6-bisphosphate. D-Tagatose 6-phosphate + ATP <=> D-Tagatose 1,6-bisphosphate + ADP (R03236, EC 2.7.1.11). Catalysed by 6-phosphofructokinase 1: pfkA (GMA17_03985), GMA17_05960.
  D-Tagatose 6-phosphate <=> D-Tagatose 1,6-bisphosphate. CTP + D-Tagatose 6-phosphate <=> CDP + D-Tagatose 1,6-bisphosphate (R03237, EC 2.7.1.11). Catalysed by 6-phosphofructokinase 1: pfkA, GMA17_05960.
  D-Tagatose 6-phosphate <=> D-Tagatose 1,6-bisphosphate. UTP + D-Tagatose 6-phosphate <=> UDP + D-Tagatose 1,6-bisphosphate (R03238, EC 2.7.1.11). Catalysed by 6-phosphofructokinase 1: pfkA, GMA17_05960.
  D-Tagatose 6-phosphate <=> D-Tagatose 1,6-bisphosphate. ITP + D-Tagatose 6-phosphate <=> IDP + D-Tagatose 1,6-bisphosphate (R03239, EC 2.7.1.11). Catalysed by 6-phosphofructokinase 1: pfkA, GMA17_05960.
  Lactose => alpha-D-Glucose + D-Galactose. Lactose + H2O <=> alpha-D-Glucose + D-Galactose (R01678, EC 3.2.1.23). Catalysed by beta-galactosidase: GMA17_06745.
  Galactan => D-Galactose. Galactan + H2O <=> D-Galactose + Galactan (R01105, EC 3.2.1.23). Catalysed by beta-galactosidase: GMA17_06745.
  D-Glucose 1-phosphate <=> alpha-D-Glucose 6-phosphate (R00959, EC 5.4.2.2). Catalysed by phosphoglucomutase: GMA17_07010.
